Metabolic network rhea_COXBU of Coxiella burnetii (strain RSA 493 / Nine Mile phase I): one group of reactions.

- methylglyoxal synthase: methylglyoxal + phosphate <=> dihydroxyacetone phosphate [generic compartment 1]. Genes: mgsA
- ADP-dependent NAD(P)H-hydrate dehydratase: ADP + (6S)-NADHX <=> NADH + AMP + H(+) + phosphate [generic compartment 1]. Genes: CBU_1088
- ADP-dependent NAD(P)H-hydrate dehydratase: ADP + (6S)-NADPHX <=> AMP + NADPH + H(+) + phosphate [generic compartment 1]. Genes: CBU_1088
- 3-dehydroquinate synthase: 7-phospho-2-dehydro-3-deoxy-D-arabino-heptonate <=> 3-dehydroquinate + phosphate [generic compartment 1]. Genes: aroB
- 3-dehydroquinate dehydratase: 3-dehydroshikimate + H2O <=> 3-dehydroquinate [generic compartment 1]. Genes: aroD
- 3-hydroxyacyl-[acyl-carrier-protein] dehydratase: a (2E)-enoyl-[ACP] + H2O <=> a (3R)-hydroxyacyl-[ACP] [generic compartment 1]. Genes: fabZ
- tryptophan synthase: L-tryptophan + D-glyceraldehyde 3-phosphate + H2O <=> (1S,2R)-1-C-(indol-3-yl)glycerol 3-phosphate + L-serine [generic compartment 1]. Genes: trpA
- fumarate hydratase: (S)-malate <=> fumarate + H2O [generic compartment 1]. Genes: fumC
- chorismate synthase: 5-O-(1-carboxyvinyl)-3-phosphoshikimate <=> chorismate + phosphate [generic compartment 1]. Genes: aroC
- phosphopyruvate hydratase: (2R)-2-phosphoglycerate <=> phosphoenolpyruvate + H2O [generic compartment 1]. Genes: eno

Group: Lyases: carbon-oxygen lyases (EC 4.2)
